Pyruvate fermentation to lactate in Clostridium estertheticum

Class: Fermentation. Proteins placed by automatic annotation (unreviewed entries).

Sub-pathway: (S)-lactate from pyruvate
Step 1 of 1: L-lactate dehydrogenase (EC 1.1.1.27). Genes: ldh (A7L45_03225, A0A1J0GCR8), ldh (A7L45_16920, A0A1J0GK23)
  (S)-lactate + NAD(+) = pyruvate + NADH + H(+) [RHEA:23444]
